Thiamine metabolism - Bipolaris sorokiniana
KEGG pathway bsc00730
Organism: Bipolaris sorokiniana (Eukaryotes > Fungi > Ascomycetes > Dothideomycetes)
Projected from a reference pathway through KEGG orthologs, so not all of it need apply to this organism.
Class: Metabolism > Metabolism of cofactors and vitamins

Thiamine biosynthesis, pyridoxal-5P => TMP/thiamine/TPP (module M00898, partly present):
1. Glycine + NAD+ => ADP-5-ethyl-4-methylthiazole-2-carboxylate. NAD+ + Glycine + [Protein]-L-cysteine <=> ADP-5-ethyl-4-methylthiazole-2-carboxylate + Nicotinamide + [Protein]-dehydroalanine + 3 H2O (R10685, EC 2.4.2.60). Catalysed by cysteine-dependent adenosine diphosphate thiazole synthase: COCSADRAFT_38262.
2. ADP-5-ethyl-4-methylthiazole-2-carboxylate => 2-(2-Carboxy-4-methylthiazol-5-yl)ethyl phosphate. Reaction R10711. No gene is listed for this step.
3. New starting compound: Pyridoxal phosphate => 4-Amino-2-methyl-5-(phosphooxymethyl)pyrimidine. Pyridoxal phosphate + L-Histidine <=> 4-Amino-2-methyl-5-(phosphooxymethyl)pyrimidine (R10686). Catalysed by pyrimidine precursor biosynthesis enzyme: COCSADRAFT_245232.
4. 4-Amino-2-methyl-5-(phosphooxymethyl)pyrimidine => 4-Amino-5-hydroxymethyl-2-methylpyrimidine diphosphate. Reaction R04509. No gene is listed for this step.
5. 4-Amino-5-hydroxymethyl-2-methylpyrimidine diphosphate + 2-(2-Carboxy-4-methylthiazol-5-yl)ethyl phosphate => Thiamin monophosphate. 4-Amino-5-hydroxymethyl-2-methylpyrimidine diphosphate + 2-(2-Carboxy-4-methylthiazol-5-yl)ethyl phosphate <=> Thiamin monophosphate + Diphosphate + CO2 (R10712, EC 2.5.1.3). Catalysed by thiamine-phosphate diphosphorylase / hydroxyethylthiazole kinase: COCSADRAFT_327297.
6. Thiamin monophosphate => Thiamine. Thiamin monophosphate + H2O <=> Thiamine + Orthophosphate (R02135, EC 3.1.3.1, 3.1.3.2). Catalysed by alkaline phosphatase: COCSADRAFT_116949, COCSADRAFT_188013; acid phosphatase: COCSADRAFT_105173, COCSADRAFT_119309, COCSADRAFT_85665, COCSADRAFT_230452, COCSADRAFT_35409; low molecular weight phosphotyrosine protein phosphatase: COCSADRAFT_76678.
7. Thiamine => Thiamin diphosphate. ATP + Thiamine <=> AMP + Thiamin diphosphate (R00619, EC 2.7.6.2). Catalysed by thiamine pyrophosphokinase: COCSADRAFT_121144.

Further reactions:
- 5-(2-Hydroxyethyl)-4-methylthiazole => 4-Methyl-5-(2-phosphooxyethyl)thiazole. ATP + 5-(2-Hydroxyethyl)-4-methylthiazole <=> ADP + 4-Methyl-5-(2-phosphooxyethyl)thiazole (R04448, EC 2.7.1.50). Catalysed by thiamine-phosphate diphosphorylase / hydroxyethylthiazole kinase: COCSADRAFT_327297.
- 4-Amino-5-hydroxymethyl-2-methylpyrimidine diphosphate + 4-Methyl-5-(2-phosphooxyethyl)thiazole => Thiamin monophosphate. 4-Amino-5-hydroxymethyl-2-methylpyrimidine diphosphate + 4-Methyl-5-(2-phosphooxyethyl)thiazole <=> Diphosphate + Thiamin monophosphate (R03223, EC 2.5.1.3). Catalysed by thiamine-phosphate diphosphorylase / hydroxyethylthiazole kinase: COCSADRAFT_327297.
- Thiamin diphosphate => Thiamin triphosphate. Thiamin diphosphate + ADP <=> Thiamin triphosphate + AMP (R11319, EC 2.7.4.3). Catalysed by adenylate kinase: COCSADRAFT_102093.
- [Enzyme]-cysteine + L-Cysteine => [Enzyme]-S-sulfanylcysteine. [Enzyme]-cysteine + L-Cysteine <=> [Enzyme]-S-sulfanylcysteine + L-Alanine (R07460, EC 2.8.1.7). Catalysed by cysteine desulfurase: COCSADRAFT_41616.
